Path2Models BMID000000140751: alpha-Linolenic acid metabolism
Organism: Geobacillus sp. (strain Y4.1MC1)
9 reactions and 16 genes.
The model assigns no subsystems; reactions are grouped by the KEGG pathway of their KEGG reaction, so a group may be only a fragment of its pathway. Arrows are two-way because the pipeline did not curate directions.

1. R07899 (MNXR17658_i), EC 2.3.1.16
   CoA + OPC4-3-ketoacyl-CoA <=> acetyl-CoA(4-) + jasmonoyl-CoA  (intracellular)
   Genes: GY4MC1_0495 or MetaCyc_GHT2_537_MONOMER
   KEGG R07899

2. R07895 (MNXR17654_i), EC 2.3.1.16
   CoA + OPC6-3-ketoacyl-CoA <=> acetyl-CoA(4-) + OPC4-CoA  (intracellular)
   Genes: GY4MC1_0495 or MetaCyc_GHT2_537_MONOMER
   KEGG R07895

3. R07891 (MNXR17650_i), EC 2.3.1.16
   CoA + OPC8-3-ketoacyl-CoA <=> acetyl-CoA(4-) + OPC6-CoA  (intracellular)
   Genes: GY4MC1_0495 or MetaCyc_GHT2_537_MONOMER
   KEGG R07891

4. R07897 (MNXR17656_i), EC 4.2.1.17, 4.2.1.74
   H2O + OPC4-trans-2-enoyl-CoA <=> OPC4-3-hydroxyacyl-CoA  (intracellular)
   Genes: MetaCyc_GHT2_939_MONOMER or MetaCyc_GHT2_1560_MONOMER or MetaCyc_GHT2_1561_MONOMER or MetaCyc_GHT2_1565_MONOMER or MetaCyc_GHT2_1775_MONOMER or MetaCyc_GHT2_2279_MONOMER or MetaCyc_GHT2_2340_MONOMER or MetaCyc_GHT2_2497_MONOMER or MetaCyc_GHT2_2867_MONOMER
   KEGG R07897

5. R07898 (MNXR17657_i), EC 1.1.1.211, 1.1.1.35
   H(+) + NADH(2-) + OPC4-3-ketoacyl-CoA <=> OPC4-3-hydroxyacyl-CoA + NAD(+)  (intracellular)
   Genes: MetaCyc_GHT2_536_MONOMER or MetaCyc_GHT2_1563_MONOMER or MetaCyc_GHT2_2337_MONOMER or MetaCyc_GHT2_2631_MONOMER or MetaCyc_GHT2_3856_MONOMER
   KEGG R07898

6. R07890 (MNXR17649_i), EC 1.1.1.211, 1.1.1.35
   H(+) + NADH(2-) + OPC8-3-ketoacyl-CoA <=> OPC8-3-hydroxyacyl-CoA + NAD(+)  (intracellular)
   Genes: MetaCyc_GHT2_536_MONOMER or MetaCyc_GHT2_1563_MONOMER or MetaCyc_GHT2_2337_MONOMER or MetaCyc_GHT2_2631_MONOMER or MetaCyc_GHT2_3856_MONOMER
   KEGG R07890

7. R07889 (MNXR17648_i), EC 4.2.1.17, 4.2.1.74
   H2O + OPC8-trans-2-enoyl-CoA <=> OPC8-3-hydroxyacyl-CoA  (intracellular)
   Genes: MetaCyc_GHT2_939_MONOMER or MetaCyc_GHT2_1560_MONOMER or MetaCyc_GHT2_1561_MONOMER or MetaCyc_GHT2_1565_MONOMER or MetaCyc_GHT2_1775_MONOMER or MetaCyc_GHT2_2279_MONOMER or MetaCyc_GHT2_2340_MONOMER or MetaCyc_GHT2_2497_MONOMER or MetaCyc_GHT2_2867_MONOMER
   KEGG R07889

8. R07894 (MNXR17653_i), EC 1.1.1.211, 1.1.1.35
   H(+) + NADH(2-) + OPC6-3-ketoacyl-CoA <=> OPC6-3-hydroxyacyl-CoA + NAD(+)  (intracellular)
   Genes: MetaCyc_GHT2_536_MONOMER or MetaCyc_GHT2_1563_MONOMER or MetaCyc_GHT2_2337_MONOMER or MetaCyc_GHT2_2631_MONOMER or MetaCyc_GHT2_3856_MONOMER
   KEGG R07894

9. R07893 (MNXR17652_i), EC 4.2.1.17, 4.2.1.74
   H2O + OPC6-trans-2-enoyl-CoA <=> OPC6-3-hydroxyacyl-CoA  (intracellular)
   Genes: MetaCyc_GHT2_939_MONOMER or MetaCyc_GHT2_1560_MONOMER or MetaCyc_GHT2_1561_MONOMER or MetaCyc_GHT2_1565_MONOMER or MetaCyc_GHT2_1775_MONOMER or MetaCyc_GHT2_2279_MONOMER or MetaCyc_GHT2_2340_MONOMER or MetaCyc_GHT2_2497_MONOMER or MetaCyc_GHT2_2867_MONOMER
   KEGG R07893

Genes: GY4MC1_0495, MetaCyc_GHT2_537_MONOMER, MetaCyc_GHT2_939_MONOMER, MetaCyc_GHT2_1560_MONOMER, MetaCyc_GHT2_1561_MONOMER, MetaCyc_GHT2_1565_MONOMER, MetaCyc_GHT2_1775_MONOMER, MetaCyc_GHT2_2279_MONOMER, MetaCyc_GHT2_2340_MONOMER, MetaCyc_GHT2_2497_MONOMER, MetaCyc_GHT2_2867_MONOMER, MetaCyc_GHT2_536_MONOMER, MetaCyc_GHT2_1563_MONOMER, MetaCyc_GHT2_2337_MONOMER, MetaCyc_GHT2_2631_MONOMER, MetaCyc_GHT2_3856_MONOMER